Adenine and Adenosine Salvage I (PW501017)

Organism: Helicobacter pullorum MIT 98-5489
Category: Metabolic
Propagated by homology from PW002069

Description:
The salvage of adenine begins with adenine being transporter into the cytosol through a adeP hydrogen symporter. Once in the cytosol adenine is degraded by reacting with a ribose-1-phosphate through an adenosine phosphorylase resulting in the release of a phosphate and adenosine. Adenosine is then deaminated by reacting with water, a hydrogen ion and an adenosine deaminase resulting in the release of an ammonium and a inosine . Inosine then reacts with a phosphate through a inosine phosphorylase resulting in the release of a ribose 1-phosphate and a hypoxanthine. Hypoxanthine reacts with a PRPP through a hypoxanthine phosphoribosyltransferase resulting in the release of a pyrophosphate and a IMP molecule.

Genes in the diagram:
mtnN

Compounds and other labels in the diagram:
Adenine; Adenosine; Ammonium; Hydrogen Ion; Hypoxanthine; Inosine; Inosinic acid; Phosphate; Phosphoribosyl pyrophosphate; Protein; Pyrophosphate; Ribose 1-phosphate; Water